AGORA2 Paraburkholderia sediminicola LMG 24238: Vitamin B6 metabolism
Organism: Paraburkholderia sediminicola LMG 24238
12 reactions and 8 genes.
Reactions are grouped by the subsystem they have in other AGORA2 strains.

- D-Erythrose 4-phosphate + H2O + NAD+ <=> 4-Phospho-D-erythronate + 2 H+ + NADH in the cytoplasm. Erythrose 4-phosphate dehydrogenase (EC 1.2.1.72), encoded by BLT79_RS14235. MetaNetX MNXR1822.
- 3-Amino-2-oxopropyl phosphate + 1-deoxy-D-xylulose 5-phosphate => 2 H2O + H+ + Pyridoxine 5-phosphate + phosphate in the cytoplasm. pyridoxine 5-phosphate synthase (EC 2.6.99.2), encoded by BLT79_RS27320. MetaNetX MNXR8716.
- O2 + Pyridoxine 5-phosphate => Hydrogen peroxide + Pyridoxal 5-phosphate in the cytoplasm. Pyridoxine 5-Phosphate Oxidase (EC 1.4.3.5), encoded by BLT79_RS01940. MetaNetX MNXR4138.
- NAD+ + Pyridoxine 5-phosphate => H+ + NADH + Pyridoxal 5-phosphate in the cytoplasm. pyridoxine 5-phosphate oxidase (anaerboic (EC 1.4.3.5), no gene assigned.
- Glyceraldehyde 3-phosphate + L-glutamine + D-ribulose 5-phosphate(2-) => L-glutamate + 3 H2O + H+ + phosphate + Pyridoxal 5-phosphate in the cytoplasm. Pyridoxine biosynthesis glutamine amidotransferase (EC 2.4.2.-), no gene assigned. MetaNetX MNXR79873.
- L-glutamate + 2-Oxo-3-hydroxy-4-phosphobutanoate <=> 2-Oxoglutarate + O-Phospho-4-hydroxy-L-threonine in the cytoplasm. O-Phospho-4-hydroxy-L-threonine:2-oxoglutarate aminotransferase (EC 2.6.1.52), encoded by BLT79_RS03040. MetaNetX MNXR32039.
- H2O + O-Phospho-4-hydroxy-L-threonine => 4-Hydroxy-L-threonine + phosphate in the cytoplasm. 4-Hydroxy-L-threonine synthase (EC 4.2.3.1), encoded by BLT79_RS00705. MetaNetX MNXR239.
- NAD+ + O-Phospho-4-hydroxy-L-threonine <=> 2-Amino-3-oxo-4-phosphonooxybutyrate + H+ + NADH in the cytoplasm. NAD-dependent threonine 4-phosphate dehydrogenase (EC 1.1.1.262), encoded by BLT79_RS08785 or BLT79_RS12455. MetaNetX MNXR85368.
- ATP + Pyridoxamine => ADP + H+ + Pyridoxamine 5-phosphate in the cytoplasm. Pyridoxamine Kinase (EC 2.7.1.35), encoded by BLT79_RS30735. Rhea 25107; KEGG R02493; MetaNetX MNXR103357.
- H2O + O2 + Pyridoxamine 5-phosphate => Hydrogen peroxide + Ammonium + Pyridoxal 5-phosphate in the cytoplasm. Pyridoxamine 5-Phosphate Oxidase (EC 1.4.3.5), encoded by BLT79_RS01940. MetaNetX MNXR84084.
- ATP + Pyridoxal => ADP + H+ + Pyridoxal 5-phosphate in the cytoplasm. Pyridoxal Kinase (EC 2.7.1.35), encoded by BLT79_RS30735. Rhea 10227; KEGG R00174; MetaNetX MNXR103361.
- ATP + Pyridoxine => ADP + H+ + Pyridoxine 5-phosphate in the cytoplasm. Pyridoxine Kinase (EC 2.7.1.35), encoded by BLT79_RS30735. Rhea 25111; KEGG R01909; MetaNetX MNXR103362.

Genes: BLT79_RS00705, BLT79_RS14235, BLT79_RS03040, BLT79_RS01940, BLT79_RS27320, BLT79_RS08785, BLT79_RS12455, BLT79_RS30735